L-leucine biosynthesis in Amycolatopsis eburnea

Class: Amino-acid biosynthesis. Proteins placed by automatic annotation (unreviewed entries).

Sub-pathway: L-leucine from 3-methyl-2-oxobutanoate
Step 1 of 4: 2-isopropylmalate synthase (EC 2.3.3.13). Genes: leuA (EIY87_15330, A0A427TD35)
  3-methyl-2-oxobutanoate + acetyl-CoA + H2O = (2S)-2-isopropylmalate + CoA + H(+) [RHEA:21524]
Step 2 of 4: 3-isopropylmalate dehydratase (EC 4.2.1.33). Genes: leuC (EIY87_04605, A0A427TIF4), leuD (EIY87_04610, A0A427TIS4)
  (2R,3S)-3-isopropylmalate = (2S)-2-isopropylmalate [RHEA:32287]
Step 3 of 4: 3-isopropylmalate dehydrogenase (EC 1.1.1.85). Genes: leuB (EIY87_04425, A0A427TIC0)
  (2R,3S)-3-isopropylmalate + NAD(+) = 4-methyl-2-oxopentanoate + CO2 + NADH [RHEA:32271]
Step 4 of 4: branched-chain-amino-acid transaminase (EC 2.6.1.42). Genes: EIY87_07500 (A0A427THR5)
  L-isoleucine + 2-oxoglutarate = (S)-3-methyl-2-oxopentanoate + L-glutamate [RHEA:24801]
  L-leucine + 2-oxoglutarate = 4-methyl-2-oxopentanoate + L-glutamate [RHEA:18321]
  L-valine + 2-oxoglutarate = 3-methyl-2-oxobutanoate + L-glutamate [RHEA:24813]
Step 4 of 4: branched-chain-amino-acid transaminase (EC 2.6.1.42). Genes: EIY87_30475 (A0A427T4W8)
  L-isoleucine + 2-oxoglutarate = (S)-3-methyl-2-oxopentanoate + L-glutamate [RHEA:24801]
  L-valine + 2-oxoglutarate = 3-methyl-2-oxobutanoate + L-glutamate [RHEA:24813]
  L-leucine + 2-oxoglutarate = 4-methyl-2-oxopentanoate + L-glutamate [RHEA:18321]
